Organism: Mus musculus (translated from human by orthology)
Evidence: text mining, prediction, high-throughput screens or automatic expansion of pathway diagrams; not curated as such by hand

Text-mined or predicted regulation:
- Transcription factors without a cited paper, each regulates transcription of [this gene product]: Cebpa, Ctcf, Esr1, Ets1, Fos, Foxa1, Foxp1, Gata3, Prdm14, Stat1, Tal1, Tfap2c [PAZAR, DoRothEA confidence D]

Target: Gdpd1
Identifier: Q9CRY7
Protein name: Lysophospholipase D GDPD1